Organism: Arabidopsis thaliana
Source: MapMan bin assignment (Mercator4 X4, Ensembl Plants 39)

NPR1 regulator protein (2):
AT4G26120 NPR1

SNI1 regulator protein (1):
- SNI1 (negative regulator of systemic acquired resistance (SNI1))

Pipecolic acid biosynthesis (2):
AT5G52810, ALD1

FMO1 pipecolate N-hydroxylase (1):
FMO1

MapMan bin: External stimuli response > biotic stress > systemic acquired resistance (SAR)
Identifier: 26.6.4
Parent bin: External stimuli response > biotic stress
Child terms with annotated genes: External stimuli response > biotic stress > systemic acquired resistance (SAR) > NPR1 regulator protein (2); External stimuli response > biotic stress > systemic acquired resistance (SAR) > SNI1 regulator protein (1); External stimuli response > biotic stress > systemic acquired resistance (SAR) > pipecolic acid biosynthesis (2); External stimuli response > biotic stress > systemic acquired resistance (SAR) > FMO1 pipecolate N-hydroxylase (1)
